Oxidative phosphorylation in Pediculus humanus corporis

Class: Energy metabolism. Proteins placed by automatic annotation (unreviewed entries).

Member: cytochrome-c oxidase (EC 7.1.1.9). Genes: COI (B8XGI6), PHUM627347 (B8Y959), cox1 (F1LKW4), COX1 (Q6W0W8), CO1 (A0A0X8XC65)
  4 Fe(II)-[cytochrome c] + O2 + 8 H(+)(in) = 4 Fe(III)-[cytochrome c] + 2 H2O + 4 H(+)(out) [RHEA:11436]
Other members. Genes: 8238679 (E0VII6), 8238770 (E0VJM9), 8239392 (E0VWA0), 8239410 (E0VWB9)
